A KEGG organism pathway
Organism: Janibacter sp. YB324 (Prokaryotes > Bacteria > Actinomycetota > Janibacter)
Derived from the reference map by orthology, which does not show that the pathway is active here.
Only part of this genome's gene assignments is listed here.

[Reactions]
* UDP-glucose => UDP-glucuronate. UDP-glucose + H2O + 2 NAD+ <=> UDP-glucuronate + 2 NADH + 2 H+ (R00286, EC 1.1.1.22). Catalysed by UDPglucose 6-dehydrogenase: H7A72_11510.

Name of this pathway: Ascorbate and aldarate metabolism - Janibacter sp. YB324
KEGG pathway jay00053
Class: Metabolism > Carbohydrate metabolism
